One subsystem of AGORA2 Lachnospiraceae nov ERR2230056, a genome-scale metabolic model of Lachnospiraceae nov ERR2230056, version 2.01: 19 reactions and 14 genes.
Reactions are grouped by the subsystem they have in other AGORA2 strains.

- 7,8-dihydroneopterin 3-triphosphate(4-) + 3 H2O => Dihydroneopterin + 2 H+ + 3 phosphate in the cytoplasm. alkaline phosphatase (Dihydroneopterin) (EC 3.1.3.1), encoded by ERR2230056.contigs.RAST.CDS.3239.
- meso-2,6-Diaminoheptanedioate + H2O + NADP+ <=> H+ + L-2-Amino-6-oxopimelate + NADPH + Ammonium in the cytoplasm. Meso-diaminopimelate D-dehydrogenase (EC 1.4.1.16), encoded by ERR2230056.contigs.RAST.CDS.218.
- 2-Amino-4-hydroxy-6-hydroxymethyl-7,8-dihydropteridine + 4-Aminobenzoate => Dihydropteroate + H2O in the cytoplasm. dihydropteroate synthase (EC 2.5.1.15), encoded by ERR2230056.contigs.RAST.CDS.3238.
- ATP + Dihydropteroate + L-glutamate => ADP + 7,8-Dihydrofolate + H+ + phosphate in the cytoplasm. dihydrofolate synthase (EC 6.3.2.12), encoded by (ERR2230056.contigs.RAST.CDS.2640 or ERR2230056.contigs.RAST.CDS.3241 or ERR2230056.contigs.RAST.CDS.2262) and (ERR2230056.contigs.RAST.CDS.3241 or ERR2230056.contigs.RAST.CDS.2640 or ERR2230056.contigs.RAST.CDS.2262).
- 7,8-Dihydrofolate + NADP+ <=> Folate + NADPH in the cytoplasm. dihydrofolate reductase (EC 1.5.1.3), encoded by ERR2230056.contigs.RAST.CDS.1835.
- 7,8-Dihydrofolate + H+ + NADPH <=> NADP+ + 5,6,7,8-Tetrahydrofolate in the cytoplasm. Dihydrofolate Reductase (EC 1.5.1.3), encoded by ERR2230056.contigs.RAST.CDS.1835.
- ATP + L-glutamate + 5,6,7,8-Tetrahydrofolate => ADP + H+ + phosphate + Tetrahydrofolyl-[Glu](2) in the cytoplasm. TetrahydrofolateL-glutamate gamma-ligase (ADP-forming) (EC 6.3.2.17), encoded by (ERR2230056.contigs.RAST.CDS.2262 or ERR2230056.contigs.RAST.CDS.3241 or ERR2230056.contigs.RAST.CDS.2640) and (ERR2230056.contigs.RAST.CDS.2262 or ERR2230056.contigs.RAST.CDS.3241 or ERR2230056.contigs.RAST.CDS.2640).
- ATP + Formate + 5,6,7,8-Tetrahydrofolate => 10-Formyltetrahydrofolate + ADP + phosphate in the cytoplasm. Formate-Tetrahydrofolate Ligase (EC 6.3.2.17), encoded by ERR2230056.contigs.RAST.CDS.3799.
- 10-Formyltetrahydrofolate + ATP + 4 L-glutamate => 10-formyltetrahydrofolate-[Glu](5) + ADP + 3 H2O + H+ + phosphate in the cytoplasm. Folylpolyglutamate Synthetase (10Fthf) (EC 6.3.2.17), encoded by (ERR2230056.contigs.RAST.CDS.2262 or ERR2230056.contigs.RAST.CDS.3241 or ERR2230056.contigs.RAST.CDS.2640) and (ERR2230056.contigs.RAST.CDS.2262 or ERR2230056.contigs.RAST.CDS.2640 or ERR2230056.contigs.RAST.CDS.3241).
- H2O + 5,10-Methenyltetrahydrofolate <=> 10-Formyltetrahydrofolate + H+ in the cytoplasm. Methenyltetrahydrofolate Cyclohydrolase (EC 3.5.4.9), encoded by ERR2230056.contigs.RAST.CDS.3799 or (ERR2230056.contigs.RAST.CDS.3798 and ERR2230056.contigs.RAST.CDS.3798).
- 5-formyltetrahydrofolate(2-) + ATP => ADP + 5,10-Methenyltetrahydrofolate + phosphate in the cytoplasm. 5-Formethyltetrahydrofolate Cyclo-Ligase (EC 6.3.3.2), encoded by ERR2230056.contigs.RAST.CDS.3779.
- 5,10-Methylenetetrahydrofolate + NADP+ <=> 5,10-Methenyltetrahydrofolate + NADPH in the cytoplasm. Methylenetetrahydrofolate Dehydrogenase (NADP) (EC 1.5.1.5), encoded by ERR2230056.contigs.RAST.CDS.3798 and ERR2230056.contigs.RAST.CDS.3798.
- 2-Amino-4-hydroxy-6-hydroxymethyl-7,8-dihydropteridine + ATP => 2-Amino-4-hydroxy-6-hydroxymethyl-7,8-dihydropteridine diphosphate + AMP + H+ in the cytoplasm. 2-amino-4-hydroxy-6-hydroxymethyldihydropteridine diphosphokinase (EC 2.7.6.3), encoded by ERR2230056.contigs.RAST.CDS.3237.
- 2-Amino-4-hydroxy-6-hydroxymethyl-7,8-dihydropteridine diphosphate + 4-Aminobenzoate => Dihydropteroate + Diphosphate in the cytoplasm. dihydropteroate synthase (EC 2.5.1.15), encoded by ERR2230056.contigs.RAST.CDS.3238.
- 5-Methyltetrahydrofolate + NADP+ <=> 2 H+ + 5,10-Methylenetetrahydrofolate + NADPH in the cytoplasm. methylenetetrahydrofolate reductase NADPH2 (EC 1.5.1.20), encoded by ERR2230056.contigs.RAST.CDS.3197 or ERR2230056.contigs.RAST.CDS.2209.
- GTP + H2O => Formamidopyrimidine nucleoside triphosphate in the cytoplasm. GTP 7, 8-8, 9-Dihydrolase (EC 3.5.4.16), encoded by ERR2230056.contigs.RAST.CDS.3240.
- Formamidopyrimidine nucleoside triphosphate + H2O => 2,5-Diaminopyrimidine nucleoside triphosphate + Formate + H+ in the cytoplasm. Formamidopyrimidine Nucleoside Triphosphate 7, 8-8, 9-Dihydrolase (EC 3.5.4.16), encoded by ERR2230056.contigs.RAST.CDS.3240.
- 2,5-Diaminopyrimidine nucleoside triphosphate => 2,5-Diamino-6-(5-triphosphoryl-3,4-trihydroxy-2-oxopentyl)- amino-4-oxopyrimidine in the cytoplasm. GTP 7, 8-8, 9-Dihydrolase (EC 3.5.4.16), encoded by ERR2230056.contigs.RAST.CDS.3240.
- 7,8-dihydroneopterin 3-triphosphate(4-) + H2O => 2,5-Diamino-6-(5-triphosphoryl-3,4-trihydroxy-2-oxopentyl)- amino-4-oxopyrimidine in the cytoplasm. 2-Amino-4-Hydroxy-6- (Erythro-1, 2, 3-Trihydroxypropyl) Dihydropteridine Triphosphate 7, 8-8, 9-Dihydrolase (EC 3.5.4.16), encoded by ERR2230056.contigs.RAST.CDS.3240.

Genes: ERR2230056.contigs.RAST.CDS.3239, ERR2230056.contigs.RAST.CDS.218, ERR2230056.contigs.RAST.CDS.1835, ERR2230056.contigs.RAST.CDS.2640, ERR2230056.contigs.RAST.CDS.3241, ERR2230056.contigs.RAST.CDS.2262, ERR2230056.contigs.RAST.CDS.3238, ERR2230056.contigs.RAST.CDS.3779, ERR2230056.contigs.RAST.CDS.3799, ERR2230056.contigs.RAST.CDS.3237, ERR2230056.contigs.RAST.CDS.3197, ERR2230056.contigs.RAST.CDS.2209, ERR2230056.contigs.RAST.CDS.3798, ERR2230056.contigs.RAST.CDS.3240

Subsystem: Folate metabolism